Visual cycle
Organism: Danio rerio. WikiPathways WP5534.
This pathway was inferred from Homo sapiens pathway WP5534.gpml (WP5534_r140900) with a 94.0% conversion rate.
Classified as: compound eye cone cell; retinal pigment epithelial cell; retinoid cycle metabolic pathway; retinal rod cell

The visual cycle, also known as the retinoid cycle metabolic pathway, regenerates vitamin A derived chromophore 11-cis retinal.  This enables visual phototransduction response to light.

Inspired by rgd.mcw.edu/rgdweb/pathway/pathwayRecord.html?acc_id=PW:0001005.

Steps of the pathway:
- ATP leads to ADP (catalysed by abca4b)
- abca4b binds All-trans retinal
- All-trans retinal leads to All-trans retinol (catalysed by (RDH12, RDH8 (zgc:109982)))
- All-trans retinol leads to Retinyl ester (catalysed by lratb.1)
- Retinyl ester leads to 11-cis retinol (catalysed by rpe65a)
- 11-cis retinol leads to 11-cis retinal (catalysed by (rdh10a, rdh5, rdh12))
- 11-cis retinal leads to All-trans retinal (catalysed by opn1sw1:exorh complex, opn1lw1:exorh complex, Light)
- NADPH leads to NADP+ (catalysed by (RDH12, RDH8 (zgc:109982)))
- rlbp1a binds 11-cis retinal
- irbpl binds All-trans retinol
- rbp1.1 binds All-trans retinol
- NAD+ leads to NADH (catalysed by (rdh10a, rdh5, rdh12))
- Phosphatidylcholine binds lratb.1

Gene products (13): rdh12, irbpl, lratb.1, rdh10a, rdh5, rlbp1a, zgc:109982, rbp1.1, rpe65a, opn1sw1, exorh, opn1lw1, abca4b

Small molecules: NADPH (CHEBI:16474), NADP+ (CHEBI:18009), All-trans retinol (CHEBI:17336), Phosphatidylcholine (CHEBI:64482), Retinyl ester (CHEBI:16179), 11-cis retinol (CHEBI:16302), NAD+ (CHEBI:15846), NADH (CHEBI:16908), 11-cis retinal (CHEBI:16066), All-trans retinal (CHEBI:17898), ADP (CHEBI:16761), ATP (CHEBI:15422)

Linked pathways: Visual phototransduction pathway
Diagram labels: Photoreceptor cell; Retinal pigment epithelial cell; Retinol dehydrogenase
References:
- Persson B et al. (2003) Coenzyme-based functional assignments of short-chain dehydrogenases/reductases (SDRs). Chem Biol Interact. PMID 12604213
- Kiser PD et al. (2010) Membrane-binding and enzymatic properties of RPE65. Prog Retin Eye Res. PMID 20304090
- Jörnvall H et al. (2010) Superfamilies SDR and MDR: from early ancestry to present forms. Emergence of three lines, a Zn-metalloenzyme, and distinct variabilities. Biochem Biophys Res Commun. PMID 20494124
- Pollock NL et al. (2011) The lipid translocase, ABCA4: seeing is believing. FEBS J. PMID 21554544
- Haeseleer F et al. (2002) Dual-substrate specificity short chain retinol dehydrogenases from the vertebrate retina. J Biol Chem. PMID 12226107
- von Lintig J et al. (2010) The biochemical and structural basis for trans-to-cis isomerization of retinoids in the chemistry of vision. Trends Biochem Sci. PMID 20188572
- Takahashi Y et al. (2006) The roles of three palmitoylation sites of RPE65 in its membrane association and isomerohydrolase activity. Invest Ophthalmol Vis Sci. PMID 17122102
- Bray JE et al. (2009) The human short-chain dehydrogenase/reductase (SDR) superfamily: a bioinformatics summary. Chem Biol Interact. PMID 19061874
- Wang JS et al. (2011) The cone-specific visual cycle. Prog Retin Eye Res. PMID 21111842
- Kiser PD et al. (2012) Key enzymes of the retinoid (visual) cycle in vertebrate retina. Biochim Biophys Acta. PMID 21447403
- von Lintig J (2012) Metabolism of carotenoids and retinoids related to vision. J Biol Chem. PMID 22074927